Organism: Sodalis praecaptivus. Proteins placed by automatic annotation (unreviewed entries).

Member: aldose 1-epimerase (EC 5.1.3.3). Genes: galM (Sant_2748, W0HV89)
  alpha-D-glucose = beta-D-glucose [RHEA:10264]

Pathway: hexose metabolism (carbohydrate metabolism) in Sodalis praecaptivus.
